Lipopolysaccharide biosynthesis in Glaesserella parasuis SH0165

Class: Bacterial outer membrane biogenesis. Proteins placed by automatic annotation (unreviewed entries).

Member: Kdo2-lipid IVA acyltransferase (EC 2.3.1.241). Genes: lpxL (HAPS_2227, B8F8K7)
  an alpha-Kdo-(2->4)-alpha-Kdo-(2->6)-lipid IVA + a fatty acyl-[ACP] = an alpha-Kdo-(2->4)-alpha-Kdo-(2->6)-(acyl)-lipid IVA + holo-[ACP] [RHEA:69396]
Member: acyl-Kdo2-lipid IVA acyltransferase (EC 2.3.1.243). Genes: lpxM (HAPS_1668, B8F7A9)
  an alpha-Kdo-(2->4)-alpha-Kdo-(2->6)-(acyl)-lipid IVA + a fatty acyl-[ACP] = an alpha-Kdo-(2->4)-alpha-Kdo-(2->6)-lipid A + holo-[ACP] [RHEA:69400]
